Cobalamine/B12 biosynthesis in Halanaerobium hydrogeniformans sapolanicus

Genome GCF_000166415.1 (Clostridia); 18 of 24 orthologous groups present.

- CobF, Precorrin-2 methylase (COG2243; EC 2.1.1.130): HALSA_RS11270 (WP_013406678.1, 241 aa)
  precorrin-2 + S-adenosyl-L-methionine = precorrin-3A + S-adenosyl-L-homocysteine + H(+)
- CobJ, Precorrin-3B methylase (COG1010; EC 2.1.1.131): HALSA_RS11260 (WP_013406676.1, 247 aa)
  precorrin-3B + S-adenosyl-L-methionine = precorrin-4 + S-adenosyl-L-homocysteine + 3 H(+)
- CobM, Precorrin-4 methylase (COG2875; EC 2.1.1.133;EC 2.1.1.271): HALSA_RS11265 (WP_013406677.1, 509 aa)
  precorrin-4 + S-adenosyl-L-methionine = precorrin-5 + S-adenosyl-L-homocysteine; Co-precorrin-4 + S-adenosyl-L-methionine = Co-precorrin-5A + S-adenosyl-L-homocysteine + H(+)
- CobK, Precorrin-6x reductase (COG2099; EC 1.3.1.54): HALSA_RS11255 (WP_013406675.1, 255 aa)
  precorrin-6B + NADP(+) = precorrin-6A + NADPH + 2 H(+)
- CobL, Precorrin-6B methylase 1 (COG2241; EC 2.1.1.132): HALSA_RS11280 (WP_013406680.1, 216 aa)
  precorrin-6B + 2 S-adenosyl-L-methionine = precorrin-8X + 2 S-adenosyl-L-homocysteine + CO2 + 3 H(+)
- CobL, Precorrin-6B methylase 2 (COG2242; EC 2.1.1.132): HALSA_RS11275 (WP_013406679.1, 197 aa)
  precorrin-6B + 2 S-adenosyl-L-methionine = precorrin-8X + 2 S-adenosyl-L-homocysteine + CO2 + 3 H(+)
- CobH, Precorrin-8X methylmutase CbiC/CobH (COG2082; EC 5.4.99.61): HALSA_RS11290 (WP_013406682.1, 206 aa)
  precorrin-8X + 3 H(+) = hydrogenobyrinate
- CobB, Cobyrinic acid a,c-diamide synthase (COG1797; EC 6.3.5.9;EC6.3.5.11): HALSA_RS11245 (WP_013406673.1, 474 aa)
  hydrogenobyrinate + 2 L-glutamine + 2 ATP + 2 H2O = hydrogenobyrinate a,c-diamide + 2 L-glutamate + 2 ADP + 2 phosphate + 2 H(+); cob(II)yrinate + 2 L-glutamine + 2 ATP + 2 H2O = cob(II)yrinate a,c diamide + 2 L-glutamate + 2 ADP + 2 phosphate + 2 H(+)
- BtuR, ATP:corrinoid adenosyltransferase (COG2109; EC 2.5.1.17): HALSA_RS11295 (WP_013406683.1, 170 aa)
  (1) 2 cob(II)alamin + reduced [electron-transfer flavoprotein] + 2 ATP = 2 adenosylcob(III)alamin + 2 triphosphate + oxidized [electron-transfer flavoprotein] + 3 H(+). (2) 2 cob(II)yrinate a,c diamide + reduced [electron-transfer flavoprotein] + 2 ATP = 2 adenosylcob(III)yrinate a,c-diamide + 2 triphosphate + oxidized [electron-transfer flavoprotein] + 3 H(+)
- PduO, Cob(II)alamin adenosyltransferase (COG2096; EC 2.5.1.17): HALSA_RS05035 (WP_013405528.1, 188 aa)
  (1) 2 cob(II)alamin + reduced [electron-transfer flavoprotein] + 2 ATP = 2 adenosylcob(III)alamin + 2 triphosphate + oxidized [electron-transfer flavoprotein] + 3 H(+). (2) 2 cob(II)yrinate a,c diamide + reduced [electron-transfer flavoprotein] + 2 ATP = 2 adenosylcob(III)yrinate a,c-diamide + 2 triphosphate + oxidized [electron-transfer flavoprotein] + 3 H(+)
- CobQ, Cobyric acid synthase (COG1492; EC 6.3.5.10): HALSA_RS11300 (WP_013406684.1, 507 aa), HALSA_RS11305 (WP_013406685.1, 518 aa)
  adenosylcob(III)yrinate a,c-diamide + 4 L-glutamine + 4 ATP + 4 H2O = adenosylcob(III)yrate + 4 L-glutamate + 4 ADP + 4 phosphate + 4 H(+)
- CbiB, Cobalamin biosynthesis protein CobD/CbiB (COG1270; EC 6.3.1.10): HALSA_RS11240 (WP_013406672.1, 321 aa)
  (1) (R)-1-aminopropan-2-yl phosphate + adenosylcob(III)yrate + ATP = adenosylcob(III)inamide phosphate + ADP + phosphate + H(+). (2) (R)-1-aminopropan-2-ol + adenosylcob(III)yrate + ATP = adenosylcob(III)inamide + ADP + phosphate + H(+)
- CobU, Adenosyl cobinamide kinase/adenosyl cobinamide phosphate guanylyltransferase (COG2087; EC 2.7.7.62;EC 2.7.1.156): HALSA_RS11220 (WP_013406668.1, 197 aa)
  adenosylcob(III)inamide phosphate + GTP + H(+) = adenosylcob(III)inamide-GDP + diphosphate; (1) adenosylcob(III)inamide + GTP = adenosylcob(III)inamide phosphate + GDP + H(+). (2) adenosylcob(III)inamide + ATP = adenosylcob(III)inamide phosphate + ADP + H(+)
- CobS, Cobalamin synthase CobS (adenosylcobinamide-GDP ribazoletransferase) (COG0368; EC 2.7.8.26): HALSA_RS11215 (WP_013406667.1, 253 aa)
  (1) alpha-ribazole + adenosylcob(III)inamide-GDP = adenosylcob(III)alamin + GMP + H(+). (2) alpha-ribazole 5'-phosphate + adenosylcob(III)inamide-GDP = adenosylcob(III)alamin 5'-phosphate + GMP + H(+)
- CbiK, Cobalamin biosynthesis protein CbiK, Co2+ chelatase (COG4822; EC 4.99.1.3): HALSA_RS11265 (WP_013406677.1, 509 aa)
  (1) Co-sirohydrochlorin + 2 H(+) = sirohydrochlorin + Co(2+). (2) Co-precorrin-2 + 3 H(+) = precorrin-2 + Co(2+)
- CbiG, Cobalt-precorrin 5A hydrolase (COG2073; EC 3.7.1.12): HALSA_RS11250 (WP_013406674.1, 370 aa)
  Co-precorrin-5A + H2O = Co-precorrin-5B + acetaldehyde + H(+)
- CbiD, Cobalt-precorrin-5B methyltransferase (COG1903; EC 2.1.1.195): HALSA_RS11285 (WP_013406681.1, 376 aa)
  Co-precorrin-5B + S-adenosyl-L-methionine = Co-precorrin-6A + S-adenosyl-L-homocysteine
- CobT, NaMN:DMB phosphoribosyltransferase (COG2038; EC 2.4.2.21): HALSA_RS11225 (WP_013406669.1, 351 aa)
  5,6-dimethylbenzimidazole + nicotinate beta-D-ribonucleotide = alpha-ribazole 5'-phosphate + nicotinate + H(+)
Not found in this genome: CysG (COG0007), CobN (COG1429), CobT2 (COG4547), CobY (COG2266), SirB (COG2138), CbiZ (COG1865)
